L-leucine degradation in Triplophysa tibetana

Class: Amino-acid degradation. Proteins placed by automatic annotation (unreviewed entries).

Sub-pathway: (S)-3-hydroxy-3-methylglutaryl-CoA from 3-isovaleryl-CoA
Step 1 of 3: isovaleryl-CoA dehydrogenase (EC 1.3.8.4); short-chain acyl-CoA dehydrogenase (EC 1.3.8.1). Genes: E1301_Tti002635 (A0A5A9NSQ3)
  3-methylbutanoyl-CoA + oxidized [electron-transfer flavoprotein] + H(+) = 3-methylbut-2-enoyl-CoA + reduced [electron-transfer flavoprotein] [RHEA:12276]
  hexanoyl-CoA + oxidized [electron-transfer flavoprotein] + H(+) = (2E)-hexenoyl-CoA + reduced [electron-transfer flavoprotein] [RHEA:43464]
  butanoyl-CoA + oxidized [electron-transfer flavoprotein] + H(+) = (2E)-butenoyl-CoA + reduced [electron-transfer flavoprotein] [RHEA:24004]
  pentanoyl-CoA + oxidized [electron-transfer flavoprotein] + H(+) = (2E)-pentenoyl-CoA + reduced [electron-transfer flavoprotein] [RHEA:43456]
Step 2 of 3: methylcrotonoyl-CoA carboxylase (EC 6.4.1.4). Genes: E1301_Tti007387 (A0A5A9NZP0), E1301_Tti012183 (A0A5A9P624)
  3-methylbut-2-enoyl-CoA + hydrogencarbonate + ATP = 3-methyl-(2E)-glutaconyl-CoA + ADP + phosphate + H(+) [RHEA:13589]
